Organism: Ovis aries

Receptors in cell-cell communication lists:
NRXN1: listed by ConnectomeDB2025; inferred from the human pair; PMID 20543817

Ligand: ENSOARG00020022535